Glycerolipid metabolism in Eremothecium sinecaudum (part 4 of 4)
Subsystem of ecModel (Yeast-Species-GEMs, ec_Eremothecium_sinecaudum_GEM), a genome-scale metabolic model of Eremothecium sinecaudum. It holds 536 reactions and 25 genes.

388. TAG lipase (1-16:0, 2-16:1, 3-18:0), lipid particle (arm) (arm_r_3266)
   triglyceride (1-16:0, 2-16:1, 3-18:0) + H2O => pmet_r_3266  (lipid particle)
   Genes: LDH1 or TGL4 or TGL3 or TGL5

389. TAG lipase (1-16:0, 2-16:1, 3-18:0), lipid particle (No1) (r_3266No1)
   4.3862e-09 prot_A0A120K287 [cytoplasm] + pmet_r_3266 [lipid particle] => H+ [lipid particle] + stearate [lipid particle] + diglyceride (1-16:0, 2-16:1) [lipid particle]
   Genes: LDH1

390. TAG lipase (1-16:0, 2-16:1, 3-18:0), lipid particle (No2) (r_3266No2)
   4.3862e-09 prot_A0A0X8HT89 [cytoplasm] + pmet_r_3266 [lipid particle] => H+ [lipid particle] + stearate [lipid particle] + diglyceride (1-16:0, 2-16:1) [lipid particle]
   Genes: TGL4

391. TAG lipase (1-16:0, 2-16:1, 3-18:0), lipid particle (No3) (r_3266No3)
   4.3862e-09 prot_A0A0X8HV47 [cytoplasm] + pmet_r_3266 [lipid particle] => H+ [lipid particle] + stearate [lipid particle] + diglyceride (1-16:0, 2-16:1) [lipid particle]
   Genes: TGL3

392. TAG lipase (1-16:0, 2-16:1, 3-18:1), lipid particle (arm) (arm_r_3267)
   triglyceride (1-16:0, 2-16:1, 3-18:1) + H2O => pmet_r_3267  (lipid particle)
   Genes: LDH1 or TGL4 or TGL3 or TGL5

393. TAG lipase (1-16:0, 2-16:1, 3-18:1), lipid particle (No1) (r_3267No1)
   4.3862e-09 prot_A0A120K287 [cytoplasm] + pmet_r_3267 [lipid particle] => H+ [lipid particle] + oleate [lipid particle] + diglyceride (1-16:0, 2-16:1) [lipid particle]
   Genes: LDH1

394. TAG lipase (1-16:0, 2-16:1, 3-18:1), lipid particle (No2) (r_3267No2)
   4.3862e-09 prot_A0A0X8HT89 [cytoplasm] + pmet_r_3267 [lipid particle] => H+ [lipid particle] + oleate [lipid particle] + diglyceride (1-16:0, 2-16:1) [lipid particle]
   Genes: TGL4

395. TAG lipase (1-16:0, 2-16:1, 3-18:1), lipid particle (No3) (r_3267No3)
   4.3862e-09 prot_A0A0X8HV47 [cytoplasm] + pmet_r_3267 [lipid particle] => H+ [lipid particle] + oleate [lipid particle] + diglyceride (1-16:0, 2-16:1) [lipid particle]
   Genes: TGL3

396. TAG lipase (1-16:1, 2-16:1, 3-16:0), lipid particle (arm) (arm_r_3268)
   triglyceride (1-16:1, 2-16:1, 3-16:0) + H2O => pmet_r_3268  (lipid particle)
   Genes: LDH1 or TGL4 or TGL3 or TGL5

397. TAG lipase (1-16:1, 2-16:1, 3-16:0), lipid particle (No1) (r_3268No1)
   4.3862e-09 prot_A0A120K287 [cytoplasm] + pmet_r_3268 [lipid particle] => H+ [lipid particle] + palmitate [lipid particle] + diglyceride (1-16:1, 2-16:1) [lipid particle]
   Genes: LDH1

398. DAG lipase (1-16:1, 2-16:1), lipid particle (r_3297), EC 3.1.1.3
   diglyceride (1-16:1, 2-16:1) + H2O => H+ + palmitoleate + 1-monoglyceride (16:1)  (lipid particle)
   Genes: ATG15 or TGL3

399. TAG lipase (1-16:1, 2-16:1, 3-16:0), lipid particle (No2) (r_3268No2)
   4.3862e-09 prot_A0A0X8HT89 [cytoplasm] + pmet_r_3268 [lipid particle] => H+ [lipid particle] + palmitate [lipid particle] + diglyceride (1-16:1, 2-16:1) [lipid particle]
   Genes: TGL4

400. TAG lipase (1-16:1, 2-16:1, 3-16:0), lipid particle (No3) (r_3268No3)
   4.3862e-09 prot_A0A0X8HV47 [cytoplasm] + pmet_r_3268 [lipid particle] => H+ [lipid particle] + palmitate [lipid particle] + diglyceride (1-16:1, 2-16:1) [lipid particle]
   Genes: TGL3

401. TAG lipase (1-16:1, 2-16:1, 3-16:1), lipid particle (arm) (arm_r_3269)
   triglyceride (1-16:1, 2-16:1, 3-16:1) + H2O => pmet_r_3269  (lipid particle)
   Genes: LDH1 or TGL4 or TGL3 or TGL5

402. TAG lipase (1-16:1, 2-16:1, 3-16:1), lipid particle (No1) (r_3269No1)
   4.3862e-09 prot_A0A120K287 [cytoplasm] + pmet_r_3269 [lipid particle] => H+ [lipid particle] + palmitoleate [lipid particle] + diglyceride (1-16:1, 2-16:1) [lipid particle]
   Genes: LDH1

403. TAG lipase (1-16:1, 2-16:1, 3-16:1), lipid particle (No2) (r_3269No2)
   4.3862e-09 prot_A0A0X8HT89 [cytoplasm] + pmet_r_3269 [lipid particle] => H+ [lipid particle] + palmitoleate [lipid particle] + diglyceride (1-16:1, 2-16:1) [lipid particle]
   Genes: TGL4

404. TAG lipase (1-16:1, 2-16:1, 3-16:1), lipid particle (No3) (r_3269No3)
   4.3862e-09 prot_A0A0X8HV47 [cytoplasm] + pmet_r_3269 [lipid particle] => H+ [lipid particle] + palmitoleate [lipid particle] + diglyceride (1-16:1, 2-16:1) [lipid particle]
   Genes: TGL3

405. TAG lipase (1-16:1, 2-16:1, 3-18:0), lipid particle (arm) (arm_r_3270)
   triglyceride (1-16:1, 2-16:1, 3-18:0) + H2O => pmet_r_3270  (lipid particle)
   Genes: LDH1 or TGL4 or TGL3 or TGL5

406. TAG lipase (1-16:1, 2-16:1, 3-18:0), lipid particle (No1) (r_3270No1)
   4.3862e-09 prot_A0A120K287 [cytoplasm] + pmet_r_3270 [lipid particle] => H+ [lipid particle] + stearate [lipid particle] + diglyceride (1-16:1, 2-16:1) [lipid particle]
   Genes: LDH1

407. TAG lipase (1-16:1, 2-16:1, 3-18:0), lipid particle (No2) (r_3270No2)
   4.3862e-09 prot_A0A0X8HT89 [cytoplasm] + pmet_r_3270 [lipid particle] => H+ [lipid particle] + stearate [lipid particle] + diglyceride (1-16:1, 2-16:1) [lipid particle]
   Genes: TGL4

408. TAG lipase (1-16:1, 2-16:1, 3-18:0), lipid particle (No3) (r_3270No3)
   4.3862e-09 prot_A0A0X8HV47 [cytoplasm] + pmet_r_3270 [lipid particle] => H+ [lipid particle] + stearate [lipid particle] + diglyceride (1-16:1, 2-16:1) [lipid particle]
   Genes: TGL3

409. TAG lipase (1-16:1, 2-16:1, 3-18:1), lipid particle (arm) (arm_r_3271)
   triglyceride (1-16:1, 2-16:1, 3-18:1) + H2O => pmet_r_3271  (lipid particle)
   Genes: LDH1 or TGL4 or TGL3 or TGL5

410. TAG lipase (1-16:1, 2-16:1, 3-18:1), lipid particle (No1) (r_3271No1)
   4.3862e-09 prot_A0A120K287 [cytoplasm] + pmet_r_3271 [lipid particle] => H+ [lipid particle] + oleate [lipid particle] + diglyceride (1-16:1, 2-16:1) [lipid particle]
   Genes: LDH1

411. TAG lipase (1-16:1, 2-16:1, 3-18:1), lipid particle (No2) (r_3271No2)
   4.3862e-09 prot_A0A0X8HT89 [cytoplasm] + pmet_r_3271 [lipid particle] => H+ [lipid particle] + oleate [lipid particle] + diglyceride (1-16:1, 2-16:1) [lipid particle]
   Genes: TGL4

412. TAG lipase (1-16:1, 2-16:1, 3-18:1), lipid particle (No3) (r_3271No3)
   4.3862e-09 prot_A0A0X8HV47 [cytoplasm] + pmet_r_3271 [lipid particle] => H+ [lipid particle] + oleate [lipid particle] + diglyceride (1-16:1, 2-16:1) [lipid particle]
   Genes: TGL3

413. TAG lipase (1-18:0, 2-16:1, 3-16:0), lipid particle (arm) (arm_r_3272)
   triglyceride (1-18:0, 2-16:1, 3-16:0) + H2O => pmet_r_3272  (lipid particle)
   Genes: LDH1 or TGL4 or TGL3 or TGL5

414. TAG lipase (1-18:0, 2-16:1, 3-16:0), lipid particle (No1) (r_3272No1)
   4.3862e-09 prot_A0A120K287 [cytoplasm] + pmet_r_3272 [lipid particle] => H+ [lipid particle] + palmitate [lipid particle] + diglyceride (1-18:0, 2-16:1) [lipid particle]
   Genes: LDH1

415. DAG lipase (1-18:0, 2-16:1), lipid particle (r_3298), EC 3.1.1.3
   diglyceride (1-18:0, 2-16:1) + H2O => H+ + palmitoleate + 1-monoglyceride (18:0)  (lipid particle)
   Genes: TGL3

416. TAG lipase (1-18:0, 2-16:1, 3-16:0), lipid particle (No2) (r_3272No2)
   4.3862e-09 prot_A0A0X8HT89 [cytoplasm] + pmet_r_3272 [lipid particle] => H+ [lipid particle] + palmitate [lipid particle] + diglyceride (1-18:0, 2-16:1) [lipid particle]
   Genes: TGL4

417. TAG lipase (1-18:0, 2-16:1, 3-16:0), lipid particle (No3) (r_3272No3)
   4.3862e-09 prot_A0A0X8HV47 [cytoplasm] + pmet_r_3272 [lipid particle] => H+ [lipid particle] + palmitate [lipid particle] + diglyceride (1-18:0, 2-16:1) [lipid particle]
   Genes: TGL3

418. TAG lipase (1-18:0, 2-16:1, 3-16:1), lipid particle (arm) (arm_r_3273)
   triglyceride (1-18:0, 2-16:1, 3-16:1) + H2O => pmet_r_3273  (lipid particle)
   Genes: LDH1 or TGL4 or TGL3 or TGL5

419. TAG lipase (1-18:0, 2-16:1, 3-16:1), lipid particle (No1) (r_3273No1)
   4.3862e-09 prot_A0A120K287 [cytoplasm] + pmet_r_3273 [lipid particle] => H+ [lipid particle] + palmitoleate [lipid particle] + diglyceride (1-18:0, 2-16:1) [lipid particle]
   Genes: LDH1

420. TAG lipase (1-18:0, 2-16:1, 3-16:1), lipid particle (No2) (r_3273No2)
   4.3862e-09 prot_A0A0X8HT89 [cytoplasm] + pmet_r_3273 [lipid particle] => H+ [lipid particle] + palmitoleate [lipid particle] + diglyceride (1-18:0, 2-16:1) [lipid particle]
   Genes: TGL4

421. TAG lipase (1-18:0, 2-16:1, 3-16:1), lipid particle (No3) (r_3273No3)
   4.3862e-09 prot_A0A0X8HV47 [cytoplasm] + pmet_r_3273 [lipid particle] => H+ [lipid particle] + palmitoleate [lipid particle] + diglyceride (1-18:0, 2-16:1) [lipid particle]
   Genes: TGL3

422. TAG lipase (1-18:0, 2-16:1, 3-18:0), lipid particle (arm) (arm_r_3274)
   triglyceride (1-18:0, 2-16:1, 3-18:0) + H2O => pmet_r_3274  (lipid particle)
   Genes: LDH1 or TGL4 or TGL3 or TGL5

423. TAG lipase (1-18:0, 2-16:1, 3-18:0), lipid particle (No1) (r_3274No1)
   4.3862e-09 prot_A0A120K287 [cytoplasm] + pmet_r_3274 [lipid particle] => H+ [lipid particle] + stearate [lipid particle] + diglyceride (1-18:0, 2-16:1) [lipid particle]
   Genes: LDH1

424. TAG lipase (1-18:0, 2-16:1, 3-18:0), lipid particle (No2) (r_3274No2)
   4.3862e-09 prot_A0A0X8HT89 [cytoplasm] + pmet_r_3274 [lipid particle] => H+ [lipid particle] + stearate [lipid particle] + diglyceride (1-18:0, 2-16:1) [lipid particle]
   Genes: TGL4

425. TAG lipase (1-18:0, 2-16:1, 3-18:0), lipid particle (No3) (r_3274No3)
   4.3862e-09 prot_A0A0X8HV47 [cytoplasm] + pmet_r_3274 [lipid particle] => H+ [lipid particle] + stearate [lipid particle] + diglyceride (1-18:0, 2-16:1) [lipid particle]
   Genes: TGL3

426. TAG lipase (1-18:0, 2-16:1, 3-18:1), lipid particle (arm) (arm_r_3275)
   triglyceride (1-18:0, 2-16:1, 3-18:1) + H2O => pmet_r_3275  (lipid particle)
   Genes: LDH1 or TGL4 or TGL3 or TGL5

427. TAG lipase (1-18:0, 2-16:1, 3-18:1), lipid particle (No1) (r_3275No1)
   4.3862e-09 prot_A0A120K287 [cytoplasm] + pmet_r_3275 [lipid particle] => H+ [lipid particle] + oleate [lipid particle] + diglyceride (1-18:0, 2-16:1) [lipid particle]
   Genes: LDH1

428. TAG lipase (1-18:0, 2-16:1, 3-18:1), lipid particle (No2) (r_3275No2)
   4.3862e-09 prot_A0A0X8HT89 [cytoplasm] + pmet_r_3275 [lipid particle] => H+ [lipid particle] + oleate [lipid particle] + diglyceride (1-18:0, 2-16:1) [lipid particle]
   Genes: TGL4

429. TAG lipase (1-18:0, 2-16:1, 3-18:1), lipid particle (No3) (r_3275No3)
   4.3862e-09 prot_A0A0X8HV47 [cytoplasm] + pmet_r_3275 [lipid particle] => H+ [lipid particle] + oleate [lipid particle] + diglyceride (1-18:0, 2-16:1) [lipid particle]
   Genes: TGL3

430. TAG lipase (1-18:1, 2-16:1, 3-16:0), lipid particle (arm) (arm_r_3276)
   triglyceride (1-18:1, 2-16:1, 3-16:0) + H2O => pmet_r_3276  (lipid particle)
   Genes: LDH1 or TGL4 or TGL3 or TGL5

431. TAG lipase (1-18:1, 2-16:1, 3-16:0), lipid particle (No1) (r_3276No1)
   4.3862e-09 prot_A0A120K287 [cytoplasm] + pmet_r_3276 [lipid particle] => H+ [lipid particle] + palmitate [lipid particle] + diglyceride (1-18:1, 2-16:1) [lipid particle]
   Genes: LDH1

432. DAG lipase (1-18:1, 2-16:1), lipid particle (r_3299), EC 3.1.1.3
   diglyceride (1-18:1, 2-16:1) + H2O => H+ + palmitoleate + 1-monoglyceride (18:1)  (lipid particle)
   Genes: TGL3

433. TAG lipase (1-18:1, 2-16:1, 3-16:0), lipid particle (No2) (r_3276No2)
   4.3862e-09 prot_A0A0X8HT89 [cytoplasm] + pmet_r_3276 [lipid particle] => H+ [lipid particle] + palmitate [lipid particle] + diglyceride (1-18:1, 2-16:1) [lipid particle]
   Genes: TGL4

434. TAG lipase (1-18:1, 2-16:1, 3-16:0), lipid particle (No3) (r_3276No3)
   4.3862e-09 prot_A0A0X8HV47 [cytoplasm] + pmet_r_3276 [lipid particle] => H+ [lipid particle] + palmitate [lipid particle] + diglyceride (1-18:1, 2-16:1) [lipid particle]
   Genes: TGL3

435. TAG lipase (1-18:1, 2-16:1, 3-16:1), lipid particle (arm) (arm_r_3277)
   triglyceride (1-18:1, 2-16:1, 3-16:1) + H2O => pmet_r_3277  (lipid particle)
   Genes: LDH1 or TGL4 or TGL3 or TGL5

436. TAG lipase (1-18:1, 2-16:1, 3-16:1), lipid particle (No1) (r_3277No1)
   4.3862e-09 prot_A0A120K287 [cytoplasm] + pmet_r_3277 [lipid particle] => H+ [lipid particle] + palmitoleate [lipid particle] + diglyceride (1-18:1, 2-16:1) [lipid particle]
   Genes: LDH1

437. TAG lipase (1-18:1, 2-16:1, 3-16:1), lipid particle (No2) (r_3277No2)
   4.3862e-09 prot_A0A0X8HT89 [cytoplasm] + pmet_r_3277 [lipid particle] => H+ [lipid particle] + palmitoleate [lipid particle] + diglyceride (1-18:1, 2-16:1) [lipid particle]
   Genes: TGL4

438. TAG lipase (1-18:1, 2-16:1, 3-16:1), lipid particle (No3) (r_3277No3)
   4.3862e-09 prot_A0A0X8HV47 [cytoplasm] + pmet_r_3277 [lipid particle] => H+ [lipid particle] + palmitoleate [lipid particle] + diglyceride (1-18:1, 2-16:1) [lipid particle]
   Genes: TGL3

439. TAG lipase (1-18:1, 2-16:1, 3-18:0), lipid particle (arm) (arm_r_3278)
   triglyceride (1-18:1, 2-16:1, 3-18:0) + H2O => pmet_r_3278  (lipid particle)
   Genes: LDH1 or TGL4 or TGL3 or TGL5

440. TAG lipase (1-18:1, 2-16:1, 3-18:0), lipid particle (No1) (r_3278No1)
   4.3862e-09 prot_A0A120K287 [cytoplasm] + pmet_r_3278 [lipid particle] => H+ [lipid particle] + stearate [lipid particle] + diglyceride (1-18:1, 2-16:1) [lipid particle]
   Genes: LDH1

441. TAG lipase (1-18:1, 2-16:1, 3-18:0), lipid particle (No2) (r_3278No2)
   4.3862e-09 prot_A0A0X8HT89 [cytoplasm] + pmet_r_3278 [lipid particle] => H+ [lipid particle] + stearate [lipid particle] + diglyceride (1-18:1, 2-16:1) [lipid particle]
   Genes: TGL4

442. TAG lipase (1-18:1, 2-16:1, 3-18:0), lipid particle (No3) (r_3278No3)
   4.3862e-09 prot_A0A0X8HV47 [cytoplasm] + pmet_r_3278 [lipid particle] => H+ [lipid particle] + stearate [lipid particle] + diglyceride (1-18:1, 2-16:1) [lipid particle]
   Genes: TGL3

443. TAG lipase (1-18:1, 2-16:1, 3-18:1), lipid particle (arm) (arm_r_3279)
   triglyceride (1-18:1, 2-16:1, 3-18:1) + H2O => pmet_r_3279  (lipid particle)
   Genes: LDH1 or TGL4 or TGL3 or TGL5

444. TAG lipase (1-18:1, 2-16:1, 3-18:1), lipid particle (No1) (r_3279No1)
   4.3862e-09 prot_A0A120K287 [cytoplasm] + pmet_r_3279 [lipid particle] => H+ [lipid particle] + oleate [lipid particle] + diglyceride (1-18:1, 2-16:1) [lipid particle]
   Genes: LDH1

445. TAG lipase (1-18:1, 2-16:1, 3-18:1), lipid particle (No2) (r_3279No2)
   4.3862e-09 prot_A0A0X8HT89 [cytoplasm] + pmet_r_3279 [lipid particle] => H+ [lipid particle] + oleate [lipid particle] + diglyceride (1-18:1, 2-16:1) [lipid particle]
   Genes: TGL4

446. TAG lipase (1-18:1, 2-16:1, 3-18:1), lipid particle (No3) (r_3279No3)
   4.3862e-09 prot_A0A0X8HV47 [cytoplasm] + pmet_r_3279 [lipid particle] => H+ [lipid particle] + oleate [lipid particle] + diglyceride (1-18:1, 2-16:1) [lipid particle]
   Genes: TGL3

447. TAG lipase (1-16:0, 2-18:1, 3-16:0), lipid particle (arm) (arm_r_3280)
   triglyceride (1-16:0, 2-18:1, 3-16:0) + H2O => pmet_r_3280  (lipid particle)
   Genes: LDH1 or TGL4 or TGL3 or TGL5

448. TAG lipase (1-16:0, 2-18:1, 3-16:0), lipid particle (No1) (r_3280No1)
   4.3862e-09 prot_A0A120K287 [cytoplasm] + pmet_r_3280 [lipid particle] => H+ [lipid particle] + palmitate [lipid particle] + diglyceride (1-16:0, 2-18:1) [lipid particle]
   Genes: LDH1

449. DAG lipase (1-16:0, 2-18:1), lipid particle (r_3300), EC 3.1.1.3
   diglyceride (1-16:0, 2-18:1) + H2O => H+ + oleate + 1-monoglyceride (16:0)  (lipid particle)
   Genes: TGL3

450. TAG lipase (1-16:0, 2-18:1, 3-16:0), lipid particle (No2) (r_3280No2)
   4.3862e-09 prot_A0A0X8HT89 [cytoplasm] + pmet_r_3280 [lipid particle] => H+ [lipid particle] + palmitate [lipid particle] + diglyceride (1-16:0, 2-18:1) [lipid particle]
   Genes: TGL4

451. TAG lipase (1-16:0, 2-18:1, 3-16:0), lipid particle (No3) (r_3280No3)
   4.3862e-09 prot_A0A0X8HV47 [cytoplasm] + pmet_r_3280 [lipid particle] => H+ [lipid particle] + palmitate [lipid particle] + diglyceride (1-16:0, 2-18:1) [lipid particle]
   Genes: TGL3

452. TAG lipase (1-16:0, 2-18:1, 3-16:1), lipid particle (arm) (arm_r_3281)
   triglyceride (1-16:0, 2-18:1, 3-16:1) + H2O => pmet_r_3281  (lipid particle)
   Genes: LDH1 or TGL4 or TGL3 or TGL5

453. TAG lipase (1-16:0, 2-18:1, 3-16:1), lipid particle (No1) (r_3281No1)
   4.3862e-09 prot_A0A120K287 [cytoplasm] + pmet_r_3281 [lipid particle] => H+ [lipid particle] + palmitoleate [lipid particle] + diglyceride (1-16:0, 2-18:1) [lipid particle]
   Genes: LDH1

454. TAG lipase (1-16:0, 2-18:1, 3-16:1), lipid particle (No2) (r_3281No2)
   4.3862e-09 prot_A0A0X8HT89 [cytoplasm] + pmet_r_3281 [lipid particle] => H+ [lipid particle] + palmitoleate [lipid particle] + diglyceride (1-16:0, 2-18:1) [lipid particle]
   Genes: TGL4

455. TAG lipase (1-16:0, 2-18:1, 3-16:1), lipid particle (No3) (r_3281No3)
   4.3862e-09 prot_A0A0X8HV47 [cytoplasm] + pmet_r_3281 [lipid particle] => H+ [lipid particle] + palmitoleate [lipid particle] + diglyceride (1-16:0, 2-18:1) [lipid particle]
   Genes: TGL3

456. TAG lipase (1-16:0, 2-18:1, 3-18:0), lipid particle (arm) (arm_r_3282)
   triglyceride (1-16:0, 2-18:1, 3-18:0) + H2O => pmet_r_3282  (lipid particle)
   Genes: LDH1 or TGL4 or TGL3 or TGL5

457. TAG lipase (1-16:0, 2-18:1, 3-18:0), lipid particle (No1) (r_3282No1)
   4.3862e-09 prot_A0A120K287 [cytoplasm] + pmet_r_3282 [lipid particle] => H+ [lipid particle] + stearate [lipid particle] + diglyceride (1-16:0, 2-18:1) [lipid particle]
   Genes: LDH1

458. TAG lipase (1-16:0, 2-18:1, 3-18:0), lipid particle (No2) (r_3282No2)
   4.3862e-09 prot_A0A0X8HT89 [cytoplasm] + pmet_r_3282 [lipid particle] => H+ [lipid particle] + stearate [lipid particle] + diglyceride (1-16:0, 2-18:1) [lipid particle]
   Genes: TGL4

459. TAG lipase (1-16:0, 2-18:1, 3-18:0), lipid particle (No3) (r_3282No3)
   4.3862e-09 prot_A0A0X8HV47 [cytoplasm] + pmet_r_3282 [lipid particle] => H+ [lipid particle] + stearate [lipid particle] + diglyceride (1-16:0, 2-18:1) [lipid particle]
   Genes: TGL3

460. TAG lipase (1-16:0, 2-18:1, 3-18:1), lipid particle (arm) (arm_r_3283)
   triglyceride (1-16:0, 2-18:1, 3-18:1) + H2O => pmet_r_3283  (lipid particle)
   Genes: LDH1 or TGL4 or TGL3 or TGL5

461. TAG lipase (1-16:0, 2-18:1, 3-18:1), lipid particle (No1) (r_3283No1)
   4.3862e-09 prot_A0A120K287 [cytoplasm] + pmet_r_3283 [lipid particle] => H+ [lipid particle] + oleate [lipid particle] + diglyceride (1-16:0, 2-18:1) [lipid particle]
   Genes: LDH1

462. TAG lipase (1-16:0, 2-18:1, 3-18:1), lipid particle (No2) (r_3283No2)
   4.3862e-09 prot_A0A0X8HT89 [cytoplasm] + pmet_r_3283 [lipid particle] => H+ [lipid particle] + oleate [lipid particle] + diglyceride (1-16:0, 2-18:1) [lipid particle]
   Genes: TGL4

463. TAG lipase (1-16:0, 2-18:1, 3-18:1), lipid particle (No3) (r_3283No3)
   4.3862e-09 prot_A0A0X8HV47 [cytoplasm] + pmet_r_3283 [lipid particle] => H+ [lipid particle] + oleate [lipid particle] + diglyceride (1-16:0, 2-18:1) [lipid particle]
   Genes: TGL3

464. TAG lipase (1-16:1, 2-18:1, 3-16:0), lipid particle (arm) (arm_r_3284)
   triglyceride (1-16:1, 2-18:1, 3-16:0) + H2O => pmet_r_3284  (lipid particle)
   Genes: LDH1 or TGL4 or TGL3 or TGL5

465. TAG lipase (1-16:1, 2-18:1, 3-16:0), lipid particle (No1) (r_3284No1)
   4.3862e-09 prot_A0A120K287 [cytoplasm] + pmet_r_3284 [lipid particle] => H+ [lipid particle] + palmitate [lipid particle] + diglyceride (1-16:1, 2-18:1) [lipid particle]
   Genes: LDH1

466. DAG lipase (1-16:1, 2-18:1), lipid particle (r_3301), EC 3.1.1.3
   diglyceride (1-16:1, 2-18:1) + H2O => H+ + oleate + 1-monoglyceride (16:1)  (lipid particle)
   Genes: TGL3

467. TAG lipase (1-16:1, 2-18:1, 3-16:0), lipid particle (No2) (r_3284No2)
   4.3862e-09 prot_A0A0X8HT89 [cytoplasm] + pmet_r_3284 [lipid particle] => H+ [lipid particle] + palmitate [lipid particle] + diglyceride (1-16:1, 2-18:1) [lipid particle]
   Genes: TGL4

468. TAG lipase (1-16:1, 2-18:1, 3-16:0), lipid particle (No3) (r_3284No3)
   4.3862e-09 prot_A0A0X8HV47 [cytoplasm] + pmet_r_3284 [lipid particle] => H+ [lipid particle] + palmitate [lipid particle] + diglyceride (1-16:1, 2-18:1) [lipid particle]
   Genes: TGL3

469. TAG lipase (1-16:1, 2-18:1, 3-16:1), lipid particle (arm) (arm_r_3285)
   triglyceride (1-16:1, 2-18:1, 3-16:1) + H2O => pmet_r_3285  (lipid particle)
   Genes: LDH1 or TGL4 or TGL3 or TGL5

470. TAG lipase (1-16:1, 2-18:1, 3-16:1), lipid particle (No1) (r_3285No1)
   4.3862e-09 prot_A0A120K287 [cytoplasm] + pmet_r_3285 [lipid particle] => H+ [lipid particle] + palmitoleate [lipid particle] + diglyceride (1-16:1, 2-18:1) [lipid particle]
   Genes: LDH1

471. TAG lipase (1-16:1, 2-18:1, 3-16:1), lipid particle (No2) (r_3285No2)
   4.3862e-09 prot_A0A0X8HT89 [cytoplasm] + pmet_r_3285 [lipid particle] => H+ [lipid particle] + palmitoleate [lipid particle] + diglyceride (1-16:1, 2-18:1) [lipid particle]
   Genes: TGL4

472. TAG lipase (1-16:1, 2-18:1, 3-16:1), lipid particle (No3) (r_3285No3)
   4.3862e-09 prot_A0A0X8HV47 [cytoplasm] + pmet_r_3285 [lipid particle] => H+ [lipid particle] + palmitoleate [lipid particle] + diglyceride (1-16:1, 2-18:1) [lipid particle]
   Genes: TGL3

473. TAG lipase (1-16:1, 2-18:1, 3-18:0), lipid particle (arm) (arm_r_3286)
   triglyceride (1-16:1, 2-18:1, 3-18:0) + H2O => pmet_r_3286  (lipid particle)
   Genes: LDH1 or TGL4 or TGL3 or TGL5

474. TAG lipase (1-16:1, 2-18:1, 3-18:0), lipid particle (No1) (r_3286No1)
   4.3862e-09 prot_A0A120K287 [cytoplasm] + pmet_r_3286 [lipid particle] => H+ [lipid particle] + stearate [lipid particle] + diglyceride (1-16:1, 2-18:1) [lipid particle]
   Genes: LDH1

475. TAG lipase (1-16:1, 2-18:1, 3-18:0), lipid particle (No2) (r_3286No2)
   4.3862e-09 prot_A0A0X8HT89 [cytoplasm] + pmet_r_3286 [lipid particle] => H+ [lipid particle] + stearate [lipid particle] + diglyceride (1-16:1, 2-18:1) [lipid particle]
   Genes: TGL4

476. TAG lipase (1-16:1, 2-18:1, 3-18:0), lipid particle (No3) (r_3286No3)
   4.3862e-09 prot_A0A0X8HV47 [cytoplasm] + pmet_r_3286 [lipid particle] => H+ [lipid particle] + stearate [lipid particle] + diglyceride (1-16:1, 2-18:1) [lipid particle]
   Genes: TGL3

477. TAG lipase (1-16:1, 2-18:1, 3-18:1), lipid particle (arm) (arm_r_3287)
   triglyceride (1-16:1, 2-18:1, 3-18:1) + H2O => pmet_r_3287  (lipid particle)
   Genes: LDH1 or TGL4 or TGL3 or TGL5

478. TAG lipase (1-16:1, 2-18:1, 3-18:1), lipid particle (No1) (r_3287No1)
   4.3862e-09 prot_A0A120K287 [cytoplasm] + pmet_r_3287 [lipid particle] => H+ [lipid particle] + oleate [lipid particle] + diglyceride (1-16:1, 2-18:1) [lipid particle]
   Genes: LDH1

479. TAG lipase (1-16:1, 2-18:1, 3-18:1), lipid particle (No2) (r_3287No2)
   4.3862e-09 prot_A0A0X8HT89 [cytoplasm] + pmet_r_3287 [lipid particle] => H+ [lipid particle] + oleate [lipid particle] + diglyceride (1-16:1, 2-18:1) [lipid particle]
   Genes: TGL4

480. TAG lipase (1-16:1, 2-18:1, 3-18:1), lipid particle (No3) (r_3287No3)
   4.3862e-09 prot_A0A0X8HV47 [cytoplasm] + pmet_r_3287 [lipid particle] => H+ [lipid particle] + oleate [lipid particle] + diglyceride (1-16:1, 2-18:1) [lipid particle]
   Genes: TGL3

481. TAG lipase (1-18:0, 2-18:1, 3-16:0), lipid particle (arm) (arm_r_3288)
   triglyceride (1-18:0, 2-18:1, 3-16:0) + H2O => pmet_r_3288  (lipid particle)
   Genes: LDH1 or TGL4 or TGL3 or TGL5

482. TAG lipase (1-18:0, 2-18:1, 3-16:0), lipid particle (No1) (r_3288No1)
   4.3862e-09 prot_A0A120K287 [cytoplasm] + pmet_r_3288 [lipid particle] => H+ [lipid particle] + palmitate [lipid particle] + diglyceride (1-18:0, 2-18:1) [lipid particle]
   Genes: LDH1

483. DAG lipase (1-18:0, 2-18:1), lipid particle (r_3302), EC 3.1.1.3
   diglyceride (1-18:0, 2-18:1) + H2O => H+ + oleate + 1-monoglyceride (18:0)  (lipid particle)
   Genes: TGL3

484. TAG lipase (1-18:0, 2-18:1, 3-16:0), lipid particle (No2) (r_3288No2)
   4.3862e-09 prot_A0A0X8HT89 [cytoplasm] + pmet_r_3288 [lipid particle] => H+ [lipid particle] + palmitate [lipid particle] + diglyceride (1-18:0, 2-18:1) [lipid particle]
   Genes: TGL4

485. TAG lipase (1-18:0, 2-18:1, 3-16:0), lipid particle (No3) (r_3288No3)
   4.3862e-09 prot_A0A0X8HV47 [cytoplasm] + pmet_r_3288 [lipid particle] => H+ [lipid particle] + palmitate [lipid particle] + diglyceride (1-18:0, 2-18:1) [lipid particle]
   Genes: TGL3

486. TAG lipase (1-18:0, 2-18:1, 3-16:1), lipid particle (arm) (arm_r_3289)
   triglyceride (1-18:0, 2-18:1, 3-16:1) + H2O => pmet_r_3289  (lipid particle)
   Genes: LDH1 or TGL4 or TGL3 or TGL5

487. TAG lipase (1-18:0, 2-18:1, 3-16:1), lipid particle (No1) (r_3289No1)
   4.3862e-09 prot_A0A120K287 [cytoplasm] + pmet_r_3289 [lipid particle] => H+ [lipid particle] + palmitoleate [lipid particle] + diglyceride (1-18:0, 2-18:1) [lipid particle]
   Genes: LDH1

488. TAG lipase (1-18:0, 2-18:1, 3-16:1), lipid particle (No2) (r_3289No2)
   4.3862e-09 prot_A0A0X8HT89 [cytoplasm] + pmet_r_3289 [lipid particle] => H+ [lipid particle] + palmitoleate [lipid particle] + diglyceride (1-18:0, 2-18:1) [lipid particle]
   Genes: TGL4

489. TAG lipase (1-18:0, 2-18:1, 3-16:1), lipid particle (No3) (r_3289No3)
   4.3862e-09 prot_A0A0X8HV47 [cytoplasm] + pmet_r_3289 [lipid particle] => H+ [lipid particle] + palmitoleate [lipid particle] + diglyceride (1-18:0, 2-18:1) [lipid particle]
   Genes: TGL3

490. TAG lipase (1-18:0, 2-18:1, 3-18:0), lipid particle (arm) (arm_r_3290)
   triglyceride (1-18:0, 2-18:1, 3-18:0) + H2O => pmet_r_3290  (lipid particle)
   Genes: LDH1 or TGL4 or TGL3 or TGL5

491. TAG lipase (1-18:0, 2-18:1, 3-18:0), lipid particle (No1) (r_3290No1)
   4.3862e-09 prot_A0A120K287 [cytoplasm] + pmet_r_3290 [lipid particle] => H+ [lipid particle] + stearate [lipid particle] + diglyceride (1-18:0, 2-18:1) [lipid particle]
   Genes: LDH1

492. TAG lipase (1-18:0, 2-18:1, 3-18:0), lipid particle (No2) (r_3290No2)
   4.3862e-09 prot_A0A0X8HT89 [cytoplasm] + pmet_r_3290 [lipid particle] => H+ [lipid particle] + stearate [lipid particle] + diglyceride (1-18:0, 2-18:1) [lipid particle]
   Genes: TGL4

493. TAG lipase (1-18:0, 2-18:1, 3-18:0), lipid particle (No3) (r_3290No3)
   4.3862e-09 prot_A0A0X8HV47 [cytoplasm] + pmet_r_3290 [lipid particle] => H+ [lipid particle] + stearate [lipid particle] + diglyceride (1-18:0, 2-18:1) [lipid particle]
   Genes: TGL3

494. TAG lipase (1-18:0, 2-18:1, 3-18:1), lipid particle (arm) (arm_r_3291)
   triglyceride (1-18:0, 2-18:1, 3-18:1) + H2O => pmet_r_3291  (lipid particle)
   Genes: LDH1 or TGL4 or TGL3 or TGL5

495. TAG lipase (1-18:0, 2-18:1, 3-18:1), lipid particle (No1) (r_3291No1)
   4.3862e-09 prot_A0A120K287 [cytoplasm] + pmet_r_3291 [lipid particle] => H+ [lipid particle] + oleate [lipid particle] + diglyceride (1-18:0, 2-18:1) [lipid particle]
   Genes: LDH1

496. TAG lipase (1-18:0, 2-18:1, 3-18:1), lipid particle (No2) (r_3291No2)
   4.3862e-09 prot_A0A0X8HT89 [cytoplasm] + pmet_r_3291 [lipid particle] => H+ [lipid particle] + oleate [lipid particle] + diglyceride (1-18:0, 2-18:1) [lipid particle]
   Genes: TGL4

497. TAG lipase (1-18:0, 2-18:1, 3-18:1), lipid particle (No3) (r_3291No3)
   4.3862e-09 prot_A0A0X8HV47 [cytoplasm] + pmet_r_3291 [lipid particle] => H+ [lipid particle] + oleate [lipid particle] + diglyceride (1-18:0, 2-18:1) [lipid particle]
   Genes: TGL3

498. TAG lipase (1-18:1, 2-18:1, 3-16:0), lipid particle (arm) (arm_r_3292)
   triglyceride (1-18:1, 2-18:1, 3-16:0) + H2O => pmet_r_3292  (lipid particle)
   Genes: LDH1 or TGL4 or TGL3 or TGL5

499. TAG lipase (1-18:1, 2-18:1, 3-16:0), lipid particle (No1) (r_3292No1)
   4.3862e-09 prot_A0A120K287 [cytoplasm] + pmet_r_3292 [lipid particle] => H+ [lipid particle] + palmitate [lipid particle] + diglyceride (1-18:1, 2-18:1) [lipid particle]
   Genes: LDH1

500. DAG lipase (1-18:1, 2-18:1), lipid particle (r_3303), EC 3.1.1.3
   diglyceride (1-18:1, 2-18:1) + H2O => H+ + oleate + 1-monoglyceride (18:1)  (lipid particle)
   Genes: TGL3

501. TAG lipase (1-18:1, 2-18:1, 3-16:0), lipid particle (No2) (r_3292No2)
   4.3862e-09 prot_A0A0X8HT89 [cytoplasm] + pmet_r_3292 [lipid particle] => H+ [lipid particle] + palmitate [lipid particle] + diglyceride (1-18:1, 2-18:1) [lipid particle]
   Genes: TGL4

502. TAG lipase (1-18:1, 2-18:1, 3-16:0), lipid particle (No3) (r_3292No3)
   4.3862e-09 prot_A0A0X8HV47 [cytoplasm] + pmet_r_3292 [lipid particle] => H+ [lipid particle] + palmitate [lipid particle] + diglyceride (1-18:1, 2-18:1) [lipid particle]
   Genes: TGL3

503. TAG lipase (1-18:1, 2-18:1, 3-16:1), lipid particle (arm) (arm_r_3293)
   triglyceride (1-18:1, 2-18:1, 3-16:1) + H2O => pmet_r_3293  (lipid particle)
   Genes: LDH1 or TGL4 or TGL3 or TGL5

504. TAG lipase (1-18:1, 2-18:1, 3-16:1), lipid particle (No1) (r_3293No1)
   4.3862e-09 prot_A0A120K287 [cytoplasm] + pmet_r_3293 [lipid particle] => H+ [lipid particle] + palmitoleate [lipid particle] + diglyceride (1-18:1, 2-18:1) [lipid particle]
   Genes: LDH1

505. TAG lipase (1-18:1, 2-18:1, 3-16:1), lipid particle (No2) (r_3293No2)
   4.3862e-09 prot_A0A0X8HT89 [cytoplasm] + pmet_r_3293 [lipid particle] => H+ [lipid particle] + palmitoleate [lipid particle] + diglyceride (1-18:1, 2-18:1) [lipid particle]
   Genes: TGL4

506. TAG lipase (1-18:1, 2-18:1, 3-16:1), lipid particle (No3) (r_3293No3)
   4.3862e-09 prot_A0A0X8HV47 [cytoplasm] + pmet_r_3293 [lipid particle] => H+ [lipid particle] + palmitoleate [lipid particle] + diglyceride (1-18:1, 2-18:1) [lipid particle]
   Genes: TGL3

507. TAG lipase (1-18:1, 2-18:1, 3-18:0), lipid particle (arm) (arm_r_3294)
   triglyceride (1-18:1, 2-18:1, 3-18:0) + H2O => pmet_r_3294  (lipid particle)
   Genes: LDH1 or TGL4 or TGL3 or TGL5

508. TAG lipase (1-18:1, 2-18:1, 3-18:0), lipid particle (No1) (r_3294No1)
   4.3862e-09 prot_A0A120K287 [cytoplasm] + pmet_r_3294 [lipid particle] => H+ [lipid particle] + stearate [lipid particle] + diglyceride (1-18:1, 2-18:1) [lipid particle]
   Genes: LDH1

509. TAG lipase (1-18:1, 2-18:1, 3-18:0), lipid particle (No2) (r_3294No2)
   4.3862e-09 prot_A0A0X8HT89 [cytoplasm] + pmet_r_3294 [lipid particle] => H+ [lipid particle] + stearate [lipid particle] + diglyceride (1-18:1, 2-18:1) [lipid particle]
   Genes: TGL4

510. TAG lipase (1-18:1, 2-18:1, 3-18:0), lipid particle (No3) (r_3294No3)
   4.3862e-09 prot_A0A0X8HV47 [cytoplasm] + pmet_r_3294 [lipid particle] => H+ [lipid particle] + stearate [lipid particle] + diglyceride (1-18:1, 2-18:1) [lipid particle]
   Genes: TGL3

511. TAG lipase (1-18:1, 2-18:1, 3-18:1), lipid particle (arm) (arm_r_3295)
   triglyceride (1-18:1, 2-18:1, 3-18:1) + H2O => pmet_r_3295  (lipid particle)
   Genes: LDH1 or TGL4 or TGL3 or TGL5

512. TAG lipase (1-18:1, 2-18:1, 3-18:1), lipid particle (No1) (r_3295No1)
   4.3862e-09 prot_A0A120K287 [cytoplasm] + pmet_r_3295 [lipid particle] => H+ [lipid particle] + oleate [lipid particle] + diglyceride (1-18:1, 2-18:1) [lipid particle]
   Genes: LDH1

513. TAG lipase (1-18:1, 2-18:1, 3-18:1), lipid particle (No2) (r_3295No2)
   4.3862e-09 prot_A0A0X8HT89 [cytoplasm] + pmet_r_3295 [lipid particle] => H+ [lipid particle] + oleate [lipid particle] + diglyceride (1-18:1, 2-18:1) [lipid particle]
   Genes: TGL4

514. TAG lipase (1-18:1, 2-18:1, 3-18:1), lipid particle (No3) (r_3295No3)
   4.3862e-09 prot_A0A0X8HV47 [cytoplasm] + pmet_r_3295 [lipid particle] => H+ [lipid particle] + oleate [lipid particle] + diglyceride (1-18:1, 2-18:1) [lipid particle]
   Genes: TGL3

515. PC phospholipase A2 (1-16:0, 2-16:1), lipid particle (No1) (r_3316No1)
   H2O [lipid particle] + phosphatidylcholine (1-16:0, 2-16:1) [lipid particle] + 4.3862e-09 prot_A0A0X8HT89 [cytoplasm] => H+ [lipid particle] + palmitoleate [lipid particle] + 1-acylglycerophosphocholine (16:0) [lipid particle]
   Genes: TGL4

516. PC phospholipase A2 (1-16:1, 2-16:1), lipid particle (No1) (r_3317No1)
   H2O [lipid particle] + phosphatidylcholine (1-16:1, 2-16:1) [lipid particle] + 4.3862e-09 prot_A0A0X8HT89 [cytoplasm] => H+ [lipid particle] + palmitoleate [lipid particle] + 1-acylglycerophosphocholine (16:1) [lipid particle]
   Genes: TGL4

517. PC phospholipase A2 (1-18:0, 2-16:1), lipid particle (No1) (r_3318No1)
   H2O [lipid particle] + phosphatidylcholine (1-18:0, 2-16:1) [lipid particle] + 4.3862e-09 prot_A0A0X8HT89 [cytoplasm] => H+ [lipid particle] + palmitoleate [lipid particle] + 1-acylglycerophosphocholine (18:0) [lipid particle]
   Genes: TGL4

518. PC phospholipase A2 (1-18:1, 2-16:1), lipid particle (No1) (r_3319No1)
   H2O [lipid particle] + phosphatidylcholine (1-18:1, 2-16:1) [lipid particle] + 4.3862e-09 prot_A0A0X8HT89 [cytoplasm] => H+ [lipid particle] + palmitoleate [lipid particle] + 1-acylglycerophosphocholine (18:1) [lipid particle]
   Genes: TGL4

519. PC phospholipase A2 (1-16:0, 2-18:1), lipid particle (No1) (r_3320No1)
   H2O [lipid particle] + phosphatidylcholine (1-16:0, 2-18:1) [lipid particle] + 4.3862e-09 prot_A0A0X8HT89 [cytoplasm] => H+ [lipid particle] + oleate [lipid particle] + 1-acylglycerophosphocholine (16:0) [lipid particle]
   Genes: TGL4

520. PC phospholipase A2 (1-16:1, 2-18:1), lipid particle (No1) (r_3321No1)
   H2O [lipid particle] + phosphatidylcholine (1-16:1, 2-18:1) [lipid particle] + 4.3862e-09 prot_A0A0X8HT89 [cytoplasm] => H+ [lipid particle] + oleate [lipid particle] + 1-acylglycerophosphocholine (16:1) [lipid particle]
   Genes: TGL4

521. PC phospholipase A2 (1-18:0, 2-18:1), lipid particle (No1) (r_3322No1)
   H2O [lipid particle] + phosphatidylcholine (1-18:0, 2-18:1) [lipid particle] + 4.3862e-09 prot_A0A0X8HT89 [cytoplasm] => H+ [lipid particle] + oleate [lipid particle] + 1-acylglycerophosphocholine (18:0) [lipid particle]
   Genes: TGL4

522. PC phospholipase A2 (1-18:1, 2-18:1), lipid particle (No1) (r_3323No1)
   H2O [lipid particle] + phosphatidylcholine (1-18:1, 2-18:1) [lipid particle] + 4.3862e-09 prot_A0A0X8HT89 [cytoplasm] => H+ [lipid particle] + oleate [lipid particle] + 1-acylglycerophosphocholine (18:1) [lipid particle]
   Genes: TGL4

523. PE phospholipase A2 (1-16:0, 2-16:1), lipid particle (No1) (r_3324No1)
   H2O [lipid particle] + phosphatidylethanolamine (1-16:0, 2-16:1) [lipid particle] + 4.3862e-09 prot_A0A0X8HT89 [cytoplasm] => H+ [lipid particle] + palmitoleate [lipid particle] + 1-acylglycerophosphoethanolamine (16:0) [lipid particle]
   Genes: TGL4

524. lysoPE (1-16:0) oleoyl-CoA acyltransferase, lipid particle (r_3312), EC 3.1.1.3
   oleoyl-CoA + 1-acylglycerophosphoethanolamine (16:0) => CoA + phosphatidylethanolamine (1-16:0, 2-18:1)  (lipid particle)
   Genes: TGL3

525. PE phospholipase A2 (1-16:0, 2-18:1), lipid particle (No1) (r_3328No1)
   H2O [lipid particle] + phosphatidylethanolamine (1-16:0, 2-18:1) [lipid particle] + 4.3862e-09 prot_A0A0X8HT89 [cytoplasm] => H+ [lipid particle] + oleate [lipid particle] + 1-acylglycerophosphoethanolamine (16:0) [lipid particle]
   Genes: TGL4

526. PE phospholipase A2 (1-16:1, 2-16:1), lipid particle (No1) (r_3325No1)
   H2O [lipid particle] + phosphatidylethanolamine (1-16:1, 2-16:1) [lipid particle] + 4.3862e-09 prot_A0A0X8HT89 [cytoplasm] => H+ [lipid particle] + palmitoleate [lipid particle] + 1-acylglycerophosphoethanolamine (16:1) [lipid particle]
   Genes: TGL4

527. lysoPE (1-16:1) oleoyl-CoA acyltransferase, lipid particle (r_3313), EC 3.1.1.3
   oleoyl-CoA + 1-acylglycerophosphoethanolamine (16:1) => CoA + phosphatidylethanolamine (1-16:1, 2-18:1)  (lipid particle)
   Genes: TGL3

528. PE phospholipase A2 (1-16:1, 2-18:1), lipid particle (No1) (r_3329No1)
   H2O [lipid particle] + phosphatidylethanolamine (1-16:1, 2-18:1) [lipid particle] + 4.3862e-09 prot_A0A0X8HT89 [cytoplasm] => H+ [lipid particle] + oleate [lipid particle] + 1-acylglycerophosphoethanolamine (16:1) [lipid particle]
   Genes: TGL4

529. PE phospholipase A2 (1-18:0, 2-16:1), lipid particle (No1) (r_3326No1)
   H2O [lipid particle] + phosphatidylethanolamine (1-18:0, 2-16:1) [lipid particle] + 4.3862e-09 prot_A0A0X8HT89 [cytoplasm] => H+ [lipid particle] + palmitoleate [lipid particle] + 1-acylglycerophosphoethanolamine (18:0) [lipid particle]
   Genes: TGL4

530. lysoPE (1-18:0) oleoyl-CoA acyltransferase, lipid particle (r_3314), EC 3.1.1.3
   oleoyl-CoA + 1-acylglycerophosphoethanolamine (18:0) => CoA + phosphatidylethanolamine (1-18:0, 2-18:1)  (lipid particle)
   Genes: TGL3

531. PE phospholipase A2 (1-18:0, 2-18:1), lipid particle (No1) (r_3330No1)
   H2O [lipid particle] + phosphatidylethanolamine (1-18:0, 2-18:1) [lipid particle] + 4.3862e-09 prot_A0A0X8HT89 [cytoplasm] => H+ [lipid particle] + oleate [lipid particle] + 1-acylglycerophosphoethanolamine (18:0) [lipid particle]
   Genes: TGL4

532. PE phospholipase A2 (1-18:1, 2-16:1), lipid particle (No1) (r_3327No1)
   H2O [lipid particle] + phosphatidylethanolamine (1-18:1, 2-16:1) [lipid particle] + 4.3862e-09 prot_A0A0X8HT89 [cytoplasm] => H+ [lipid particle] + palmitoleate [lipid particle] + 1-acylglycerophosphoethanolamine (18:1) [lipid particle]
   Genes: TGL4

533. lysoPE (1-18:1) oleoyl-CoA acyltransferase, lipid particle (r_3315), EC 3.1.1.3
   oleoyl-CoA + 1-acylglycerophosphoethanolamine (18:1) => CoA + phosphatidylethanolamine (1-18:1, 2-18:1)  (lipid particle)
   Genes: TGL3

534. PE phospholipase A2 (1-18:1, 2-18:1), lipid particle (No1) (r_3331No1)
   H2O [lipid particle] + phosphatidylethanolamine (1-18:1, 2-18:1) [lipid particle] + 4.3862e-09 prot_A0A0X8HT89 [cytoplasm] => H+ [lipid particle] + oleate [lipid particle] + 1-acylglycerophosphoethanolamine (18:1) [lipid particle]
   Genes: TGL4

535. glycerol kinase (r_0488), EC 2.7.1.30
   ATP + glycerol => ADP + glycerol 3-phosphate + H+  (cytoplasm)
   Genes: GUT1

536. glycerol-3-phosphatase (r_0489), EC 3.1.3.21
   glycerol 3-phosphate + H2O => glycerol + phosphate  (cytoplasm)
   Genes: GPP2 or AW171_hschr31860